EMBL GEMs Algoriphagus ratkowskyi DSM 22686: Glycine and Serine Metabolism
Organism: Algoriphagus ratkowskyi DSM 22686
8 reactions and 10 genes.
The model file names no subsystems; reactions are grouped by the subsystem or pathway that their identifiers have in BiGG, VMH, KEGG or MetaCyc, so a group may be only a fragment of its pathway.

1. D-serine dehydrogenase
   NADP+ + D-Serine <-> 2-Aminomalonate semialdehyde + H+ + NADPH  (cytosol)
   Genes: WP_086501999.1

2. L-serine dehydrogenase, EC 1.1.1.276
   NADP+ + L-Serine <-> 2-Aminomalonate semialdehyde + H+ + NADPH  (cytosol)
   Genes: WP_086501999.1

3. Glycine hydroxymethyltransferase, reversible, EC 2.1.2.1
   L-Serine + 5,6,7,8-Tetrahydrofolate <-> Glycine + H2O + 5,10-Methylenetetrahydrofolate  (cytosol)
   Genes: WP_086499748.1

4. Glycine C-acetyltransferase, EC 2.3.1.37
   Acetyl-CoA + Glycine <-> L-2-Amino-3-oxobutanoate + CoA  (cytosol)
   Genes: WP_086498014.1 or WP_086501523.1

5. Glycerate kinase, EC 2.7.1.31
   ATP + (R)-Glycerate -> D-Glycerate 2-phosphate + ADP + H+  (cytosol)
   Genes: WP_086501905.1

6. Phosphoglycerate dehydrogenase, EC 1.1.1.95
   3-Phospho-D-glycerate + NAD+ -> 3-Phosphohydroxypyruvate + H+ + NADH  (cytosol)
   Genes: WP_086501326.1 or WP_086502239.1

7. Phosphoserine transaminase, EC 2.6.1.52
   3-Phosphohydroxypyruvate + L-Glutamate -> 2-Oxoglutarate + O-Phospho-L-serine  (cytosol)
   Genes: WP_086502008.1

8. L-serine deaminase, EC 4.3.1.19
   L-Serine -> Ammonium + Pyruvate  (cytosol)
   Genes: WP_086499995.1 and WP_086501517.1

Genes: WP_086501999.1, WP_086499748.1, WP_086498014.1, WP_086501523.1, WP_086501905.1, WP_086501326.1, WP_086502239.1, WP_086502008.1, WP_086499995.1, WP_086501517.1